Organism: Trinickia caryophylli. Proteins placed by automatic annotation (unreviewed entries).

Sub-pathway: D-ribose 5-phosphate from D-ribulose 5-phosphate (non-oxidative stage)
Step 1 of 1: ribose-5-phosphate isomerase (EC 5.3.1.6). Genes: rpiA (SAMN06295900_11214, A0A1X7FX34)
  aldehydo-D-ribose 5-phosphate = D-ribulose 5-phosphate [RHEA:14657]

Sub-pathway: D-glyceraldehyde 3-phosphate and beta-D-fructose 6-phosphate from D-ribose 5-phosphate and D-xylulose 5-phosphate (non-oxidative stage)
Step 2 of 3: transaldolase (EC 2.2.1.2). Genes: tal (SAMN06295900_11814, A0A1X7GSX4)
  D-sedoheptulose 7-phosphate + D-glyceraldehyde 3-phosphate = D-erythrose 4-phosphate + beta-D-fructose 6-phosphate [RHEA:17053]

Sub-pathway: D-ribulose 5-phosphate from D-glucose 6-phosphate (oxidative stage)
Step 1 of 3: glucose-6-phosphate dehydrogenase (NADP(+)) (EC 1.1.1.49); glucose-6-phosphate dehydrogenase [NAD(P)(+)] (EC 1.1.1.363). Genes: zwf (SAMN06295900_101504, A0A1X7CJV5)
  D-glucose 6-phosphate + NADP(+) = 6-phospho-D-glucono-1,5-lactone + NADPH + H(+) [RHEA:15841]
Step 2 of 3: 6-phosphogluconolactonase (EC 3.1.1.31). Genes: pgl (SAMN06295900_101503, A0A1X7CK66)
  6-phospho-D-glucono-1,5-lactone + H2O = 6-phospho-D-gluconate + H(+) [RHEA:12556]
Step 3 of 3: phosphogluconate dehydrogenase (NADP(+)-dependent, decarboxylating) (EC 1.1.1.44). Genes: SAMN06295900_11554 (A0A1X7GEB7)
  6-phospho-D-gluconate + NADP(+) = D-ribulose 5-phosphate + CO2 + NADPH [RHEA:10116]

Pathway: pentose phosphate pathway (carbohydrate degradation) in Trinickia caryophylli.
